Organism: Candidatus Methanomethylophilus alvus Mx-05, genome GCF_003711245.1 (Thermoplasmatota); 2 of 8 orthologous groups of one pathway present.

- UbiE, Ubiquinone/menaquinone biosynthesis C-methylase UbiE/MenG (COG2226): BKD89_RS02655 (WP_015504427.1, 752 aa), BKD89_RS02685 (WP_052309270.1, 150 aa), BKD89_RS04445 (WP_015504788.1, 201 aa), BKD89_RS04685 (WP_015504836.1, 245 aa), BKD89_RS05595 (WP_015505021.1, 251 aa), BKD89_RS07725 (WP_015505453.1, 208 aa)
- BioB, Biotin synthase (COG0502; EC 2.8.1.6): BKD89_RS00745 (WP_022532885.1, 335 aa), BKD89_RS01165 (WP_015504140.1, 344 aa), BKD89_RS02125 (WP_197736280.1, 354 aa)
Not found in this genome: CypX (COG2124), BioW (COG1424), BioF (COG0156), BioA (COG0161), BioD (COG0132), BirA2 (COG0340)

Pathway or system: Biotin biosynthesis.
